Roseitalea-porphyridii (paromita98/RECONSTRUCTION-OF-GENOME-SCALE-METABOLIC-MODEL): retinol biosynthesis
Organism: Roseitalea porphyridii
7 reactions.

- H2O + Retinol palmitate ⇌ H+ + Palmitate + Retinol in the cytosol. Retinyl-palmitate palmitohydrolase (EC 3.1.1.1), no gene assigned.
- H2O + Cocaine ⇌ H+ + Benzoate + Methyl ecgonine in the cytosol. cocaine benzoylhydrolase (EC 3.1.1.1), no gene assigned.
- H2O + Lidocaine ⇌ H+ + 2,6-DMA + N,N-Diethylglycine in the cytosol. Lidocaine amidohydrolase (EC 3.1.1.1), no gene assigned.
- H2O + Monoethylglycinexylidide ⇌ H+ + 2,6-DMA + N-Ethylglycine in the cytosol. Monoethylglycinexylidide amidohydrolase (EC 3.1.1.1), no gene assigned.
- H2O + Capecitabine → CO2 + 5'-Deoxy-5-fluorocytidine + 1-Pentanol in the cytosol. capecitabine hydrolase (EC 3.1.1.1), no gene assigned.
- H2O + Irinotecan ⇌ H+ + SN-38 + 1,4'-Bipiperidine-1'-carboxylic acid in the cytosol. rxn12028 (EC 3.1.1.1), no gene assigned.
- H2O + NPC ⇌ H+ + SN-38 + 4-Amino-1-piperidinecarboxylic acid in the cytosol. rxn12030 (EC 3.1.1.1), no gene assigned.